Organism: Chlorocebus sabaeus
Source: Rat Genome Database Pathway Ontology annotations
Evidence codes: ISO sequence orthology

Genes annotated directly (2):
- F10 (coagulation factor X): ISO PMID:27126649
- F2RL1 (F2R like trypsin receptor 1): ISO PMID:27126649

Pathway: protease mediated signaling via protease-activated receptor 2
Protease-activated receptor 2 (PAR2/F2RL1) is primarily a target of coagulation factor 10, but other proteases can prompt or disarm it. PAR2  signaling plays important roles in the cardiovascular and immune systems.
Identifier: PW:0002608
Parent terms: is a protease mediated signaling pathway
